Upstream protein: BCL2L1
Organism: Homo sapiens
Modification: phosphorylation
Evidence: text mining, prediction, high-throughput screens or automatic expansion of pathway diagrams; not curated as such by hand; the effect may be indirect
Protein name: Bcl-2-like protein 1

Proteins and sites reported downstream:
- BAD: Ser75 [REACH; PMID 23899906]
- BCL2L11: Ser69 [REACH; PMID 23977393]
- FUNDC1: Ser13 [REACH; PMID 32442087]